Osmoregulated periplasmic glucan (OPG) biosynthesis in Pelagovum pacificum

Class: Glycan metabolism. Proteins placed by automatic annotation (unreviewed entries).

Other members. Genes: FHY64_07150 (A0A5C5GEA8)
